# Bdellovibrio bacteriovorus kdesi

Carbohydrate-active enzymes of this genome, by CAZy family (locus or protein name [GenBank protein]).
Taxonomy ID: 959
Lineage: cellular organisms; Bacteria; Pseudomonadati; Bdellovibrionota; Bdellovibrionia; Bdellovibrionales; Pseudobdellovibrionaceae; Bdellovibrio
Glycoside Hydrolases (GH) in 13 proteins; GlycosylTransferases (GT) in 23 proteins; Carbohydrate Esterases (CE) in 2 proteins; Carbohydrate-Binding Modules (CBM) in 2 proteins

GH3
  EZJ49_05785 [UXR65758.1]
  EZJ49_06330 (NagZ) [UXR65864.1]
GH14
  EZJ49_01460 [UXR64917.1]
GH23
  EZJ49_08715 [UXR63157.1]
  EZJ49_07910 [UXR66174.1]
  EZJ49_02005 [UXR65022.1]
  EZJ49_14330 (MltF) [UXR64241.1]
  EZJ49_15100 [UXR64395.1]
  EZJ49_02550 [UXR65127.1]
  EZJ49_01525 [UXR64930.1]
  EZJ49_13695 [UXR64115.1]
GH23+CBM50+CBM50+CBM50
  EZJ49_02545 [UXR65126.1]
GH171
  EZJ49_06365 [UXR65871.1]
GT1
  EZJ49_03455 [UXR65306.1]
GT2
  EZJ49_12475 [UXR63879.1]
  EZJ49_11835 [UXR63754.1]
  EZJ49_09440 [UXR63298.1]
GT4
  EZJ49_11265 [UXR63653.1]
  EZJ49_00690 [UXR64772.1]
GT9
  EZJ49_01080 (fragment) [UXR64848.1]
  EZJ49_01085 (fragment) [UXR64849.1]
  EZJ49_09050 [UXR63224.1]
  EZJ49_13210 [UXR64022.1]
GT17
  EZJ49_11270 [UXR63654.1]
GT19
  EZJ49_13245 (LpxB) [UXR64029.1]
GT28
  EZJ49_15290 (MurG) [UXR64432.1]
GT30
  EZJ49_09045 (fragment) [UXR63223.1]
  EZJ49_09040 (fragment) [UXR63222.1]
GT51
  EZJ49_14650 [UXR64305.1]
  EZJ49_04275 (PbpC) [UXR65468.1]
  EZJ49_05015 (MtgA) [UXR65611.1]
  EZJ49_04935 [UXR65595.1]
  EZJ49_07275 (MtgA) [UXR66048.1]
GT119
  EZJ49_15285 (FtsW) [UXR64431.1]
  EZJ49_08725 (RodA) [UXR63159.1]
GTnc
  EZJ49_02560 [UXR65129.1]
CE4
  EZJ49_01765 [UXR64975.1]
CE11
  EZJ49_08635 (LpxC) [UXR63141.1]
CBM50
  EZJ49_08670 [UXR63148.1]